CTP biosynthesis via de novo pathway in Actinocatenispora sera

Class: Pyrimidine metabolism. Proteins placed by automatic annotation (unreviewed entries).

Sub-pathway: UDP from UMP (UMPK route)
Step 1 of 1: UMP kinase (EC 2.7.4.22). Genes: pyrH (Asera_51740, A0A810L9U7)
  UMP + ATP = UDP + ADP [RHEA:24400]

Sub-pathway: CTP from UDP
Step 2 of 2: CTP synthase (glutamine hydrolyzing) (EC 6.3.4.2). Genes: pyrG (Asera_44050, A0A810L4Z2)
  UTP + L-glutamine + ATP + H2O = CTP + L-glutamate + ADP + phosphate + 2 H(+) [RHEA:26426]
  L-glutamine + H2O = L-glutamate + NH4(+) [RHEA:15889]
  UTP + NH4(+) + ATP = CTP + ADP + phosphate + 2 H(+) [RHEA:16597]
